Organism: Enterococcus casseliflavus EC20. Proteins placed by automatic annotation (unreviewed entries).

Sub-pathway: UDP from UMP (UMPK route)
Step 1 of 1: UMP kinase (EC 2.7.4.22). Genes: pyrH (ECBG_01869, C9A4D4)
  UMP + ATP = UDP + ADP [RHEA:24400]

Sub-pathway: CTP from UDP
Step 2 of 2: CTP synthase (glutamine hydrolyzing) (EC 6.3.4.2). Genes: pyrG (ECBG_02572, C9ABP4)
  UTP + L-glutamine + ATP + H2O = CTP + L-glutamate + ADP + phosphate + 2 H(+) [RHEA:26426]
  UTP + NH4(+) + ATP = CTP + ADP + phosphate + 2 H(+) [RHEA:16597]
  L-glutamine + H2O = L-glutamate + NH4(+) [RHEA:15889]

Pathway: CTP biosynthesis via de novo pathway (pyrimidine metabolism) in Enterococcus casseliflavus EC20.
